Organism: Hymenobacter taeanensis. Proteins placed by automatic annotation (unreviewed entries).

Member: molybdopterin molybdotransferase (EC 2.10.1.1). Genes: HMJ29_06380 (A0A6M6BFS3)
  adenylyl-molybdopterin + molybdate = Mo-molybdopterin + AMP + H(+) [RHEA:35047]
Member: GTP 3',8-cyclase (EC 4.1.99.22). Genes: moaA (HMJ29_06405, A0A6M6BFH9)
  GTP + AH2 + S-adenosyl-L-methionine = (8S)-3',8-cyclo-7,8-dihydroguanosine 5'-triphosphate + 5'-deoxyadenosine + L-methionine + A + H(+) [RHEA:49576]
Member: cyclic pyranopterin monophosphate synthase (EC 4.6.1.17). Genes: moaC (HMJ29_06385, A0A6M6BHR6)
  (8S)-3',8-cyclo-7,8-dihydroguanosine 5'-triphosphate = cyclic pyranopterin phosphate + diphosphate [RHEA:49580]
Other members. Genes: moaD (HMJ29_06400, A0A6M6BEE4)

Pathway: molybdopterin biosynthesis (cofactor biosynthesis) in Hymenobacter taeanensis.
